# Glycolysis / Gluconeogenesis - Eurypyga helias (sunbittern)
KEGG pathway ehs00010
Organism: Eurypyga helias (sunbittern) (Eukaryotes > Animals > Birds > other Neoaves)
Genes are placed on KEGG's reference pathway by orthology. The organism may not use every step.
Class: Metabolism > Carbohydrate metabolism

Glycolysis is the process of converting glucose into pyruvate and generating small amounts of ATP (energy) and NADH (reducing power). It is a central pathway that produces important precursor metabolites: six-carbon compounds of glucose-6P and fructose-6P and three-carbon compounds of glycerone-P, glyceraldehyde-3P, glycerate-3P, phosphoenolpyruvate, and pyruvate. Acetyl-CoA, another important precursor metabolite, is produced by oxidative decarboxylation of pyruvate. When the enzyme genes of this pathway are examined in completely sequenced genomes, the reaction steps of three-carbon compounds from glycerone-P to pyruvate form a conserved core module, which is found in almost all organisms and which sometimes contains operon structures in bacterial genomes. Gluconeogenesis is a synthesis pathway of glucose from noncarbohydrate precursors. It is essentially a reversal of glycolysis with minor variations of alternative paths.

Reactions:
alpha-D-Glucose => alpha-D-Glucose 6-phosphate. ATP + alpha-D-Glucose <=> ADP + alpha-D-Glucose 6-phosphate (R01786, EC 2.7.1.1). Catalysed by hexokinase: HKDC1 (104503874), 104509913, 104512155.
alpha-D-Glucose 6-phosphate <=> D-Fructose 6-phosphate (R13199, EC 5.3.1.9). Catalysed by glucose-6-phosphate isomerase: GPI (104512181).
D-Fructose 6-phosphate => D-Fructose 1,6-bisphosphate. ATP + D-Fructose 6-phosphate <=> ADP + D-Fructose 1,6-bisphosphate (R00756, EC 2.7.1.11). Catalysed by 6-phosphofructokinase 1: PFKP (104506621), 104517395.
D-Fructose 1,6-bisphosphate <=> Glycerone phosphate + D-Glyceraldehyde 3-phosphate (R01068, EC 4.1.2.13). Catalysed by fructose-bisphosphate aldolase, class I: ALDOB (104509020), 104516146.
D-Fructose 1,6-bisphosphate => D-Fructose 6-phosphate. D-Fructose 1,6-bisphosphate + H2O <=> D-Fructose 6-phosphate + Orthophosphate (R00762, EC 3.1.3.11). Catalysed by fructose-1,6-bisphosphatase I: FBP2 (104516621), FBP1 (104516623).
beta-D-Glucose => beta-D-Glucose 6-phosphate. ATP + beta-D-Glucose <=> ADP + beta-D-Glucose 6-phosphate (R01600, EC 2.7.1.1). Catalysed by hexokinase: HKDC1, 104509913, 104512155.
alpha-D-Glucose 6-phosphate <=> beta-D-Glucose 6-phosphate (R02739, EC 5.3.1.9). Catalysed by glucose-6-phosphate isomerase: GPI.
alpha-D-Glucose 6-phosphate <=> beta-D-Fructose 6-phosphate (R02740, EC 5.3.1.9). Catalysed by glucose-6-phosphate isomerase: GPI.

Compounds on the reference map, across all species:
Pyruvate; Acetyl-CoA; D-Glucose; Acetate; Oxaloacetate; Thiamin diphosphate; Phosphoenolpyruvate; Acetaldehyde; D-Fructose 6-phosphate; D-Glucose 1-phosphate; Glycerone phosphate; D-Glyceraldehyde 3-phosphate; (S)-Lactate; 3-Phospho-D-glycerate; beta-D-Glucose; 3-Phospho-D-glyceroyl phosphate; alpha-D-Glucose; D-Fructose 1,6-bisphosphate; Ethanol; 2-Phospho-D-glycerate; alpha-D-Glucose 6-phosphate; 2,3-Bisphospho-D-glycerate; beta-D-Glucose 6-phosphate; Salicin; 2-(alpha-Hydroxyethyl)thiamine diphosphate; Arbutin; Arbutin 6-phosphate; Salicin 6-phosphate; Enzyme N6-(lipoyl)lysine; Enzyme N6-(dihydrolipoyl)lysine; [Dihydrolipoyllysine-residue acetyltransferase] S-acetyldihydrolipoyllysine

Modules complete in this genome:
Glycolysis, core module involving three-carbon compounds (M00002)
Gluconeogenesis, oxaloacetate => fructose-6P (M00003)
Glycolysis (Embden-Meyerhof pathway), glucose => pyruvate (M00001)
Pyruvate oxidation, pyruvate => acetyl-CoA (M00307)

Related pathways:
Citrate cycle (TCA cycle); Pentose phosphate pathway; Starch and sucrose metabolism; Pyruvate metabolism; Propanoate metabolism
